N(7)-methylguanine-tRNA biosynthesis in Oceaniradius stylonematis

Class: tRNA modification. Proteins placed by automatic annotation (unreviewed entries).

Member: tRNA (guanine(46)-N(7))-methyltransferase (EC 2.1.1.33). Genes: trmB (DEM25_000660, A0A3A8ALN5)
  guanosine(46) in tRNA + S-adenosyl-L-methionine = N(7)-methylguanosine(46) in tRNA + S-adenosyl-L-homocysteine [RHEA:42708]
